Organism: Gossypium hirsutum
Source: MapMan bin assignment (PLAZA 5.0)

Genes assigned to this bin (8):
Gohir.A03G004700, Gohir.A08G165200, Gohir.A09G197000, Gohir.A12G213500, Gohir.D03G167800, Gohir.D08G183900, Gohir.D09G191600, Gohir.D12G216100

MapMan bin: RNA biosynthesis > transcriptional regulation > C2C2 transcription factor superfamily > GATA trancription factor families > transcription factor (D-GATA)
Identifier: 15.5.1.3.3
Parent bin: RNA biosynthesis > transcriptional regulation > C2C2 transcription factor superfamily > GATA trancription factor families
